TRNA-queuosine biosynthesis in Dellaglioa algida DSM 15638

Class: tRNA modification. Proteins placed by automatic annotation (unreviewed entries).

Member: tRNA-guanosine(34) preQ1 transglycosylase (EC 2.4.2.29). Genes: tgt (FC66_GL001513, A0A0R1HP32)
  7-aminomethyl-7-carbaguanine + guanosine(34) in tRNA = 7-aminomethyl-7-carbaguanosine(34) in tRNA + guanine [RHEA:24104]
Member: S-adenosylmethionine:tRNA ribosyltransferase-isomerase (EC 2.4.99.17). Genes: queA (FC66_GL001512, A0A0R1HLV7)
  7-aminomethyl-7-carbaguanosine(34) in tRNA + S-adenosyl-L-methionine = epoxyqueuosine(34) in tRNA + adenine + L-methionine + 2 H(+) [RHEA:32155]
